DNA replication - Neisseria canis
KEGG pathway nci03030
Organism: Neisseria canis (Prokaryotes > Bacteria > Betaproteobacteria > Neisseria)
Projected from a reference pathway through KEGG orthologs, so not all of it need apply to this organism.
Class: Genetic Information Processing > Replication and repair

[Genes]
- dnaQ (NCTC10296_00018): DNA polymerase III subunit epsilon [K02342; EC 2.7.7.7]
- polC_1 (NCTC10296_00560): DNA polymerase III polC-type [K02342; EC 2.7.7.7]
- polC_2 (NCTC10296_01308): DNA polymerase III subunit [K02342; EC 2.7.7.7]
- dnaE (NCTC10296_00808): DNA polymerase III subunit alpha [K02337; EC 2.7.7.7]
- dnaX (NCTC10296_02013): DNA polymerase III subunits gamma and tau [K02343; EC 2.7.7.7]
- holB (NCTC10296_00415): DNA polymerase III subunit delta' [K02341; EC 2.7.7.7]
- holA (NCTC10296_01970): DNA polymerase III subunit delta [K02340; EC 2.7.7.7]
- holC (NCTC10296_01508): HolC protein [K02339; EC 2.7.7.7]
- dnaN (NCTC10296_00003): DNA polymerase III subunit beta [K02338; EC 2.7.7.7]
- dnaB (NCTC10296_02400): replicative DNA helicase [K02314; EC 5.6.2.3]
- dnaG (NCTC10296_01477): DNA primase [K02316; EC 2.7.7.101]
- NCTC10296_01818: protein SsbB [K03111]
- ssb (NCTC10296_02255): single-stranded DNA binding protein [K03111]
- rnhA (NCTC10296_01126): ribonuclease H [K03469; EC 3.1.26.4]
- rnhB (NCTC10296_00128): ribonuclease HII [K03470; EC 3.1.26.4]
- polA (NCTC10296_00248): DNA polymerase I [K02335; EC 2.7.7.7]
- ligA_1 (NCTC10296_00152): DNA ligase [K01972; EC 6.5.1.2]
